Lyases: other lyases (EC 4.99) in the metabolic network rhea_PLAF7 of Plasmodium falciparum (isolate 3D7)

- heme ligase: beta-hematin <=> 2 Fe(III)-heme b [generic compartment 1]. Genes: HDP. EC 4.99.1.8
